Erythritol degradation in Rhizobium rosettiformans

Class: Carbohydrate metabolism. Proteins placed by automatic annotation (unreviewed entries).

Member: L-erythrulose-1-phosphate isomerase (EC 5.3.1.33). Genes: tpiA (HNR26_002483, A0A7W8HQH1)
  L-erythrulose 1-phosphate = D-erythrulose 4-phosphate [RHEA:49588]
